A KEGG organism pathway
Organism: Meriones unguiculatus (Mongolian gerbil) (Eukaryotes > Animals > Mammals > Rodents)
The steps and any description are KEGG's general ones. This genome's genes are matched to them by orthology.

[Interactions and regulation (reference wiring, genes placed by orthology)]
Key: -> activation, -| inhibition, => induced expression, =| repressed expression, --- binding, -+- dissociation, ..> indirect effect, -/- lost interaction, ... state change.
Lif -> Lifr/Il6st
Lifr/Il6st -> Jak1/Jak2/Jak3; Grb2; Pik3cb group (Pik3cb, Pik3ca, Pik3cd, Pik3r2, Pik3r1, Pik3r3)
Pik3cb group -> Akt2/Akt1/Akt3 (indirect effect)
Grb2 -> Map2k1/Map2k2 (indirect effect)
Map2k1/Map2k2 -> Mapk3/Mapk1 (phosphorylation)
Mapk3/Mapk1 -| Tbx3
Tbx3 => Nanog
Nanog => Pou5f1
Pou5f1 => Sox2
Sox2 => Nanog
Jak1/Jak2/Jak3 -> Stat3
Stat3 => Klf4; Myc
Klf4 => Sox2
Inhba group (Inhba, Inhbb, Inhbc, Inhbe) -> Acvr1b group (Acvr1b, Acvr1c, Acvr2a, Acvr2b)
Acvr1b group -> Smad2/Smad3
Nodal -> Acvr1b group
Bmp4 -> Bmpr1a group (Bmpr1a, Bmpr1b, Acvr1, Bmpr2)
Bmpr1a group -> Smad1/Smad5/Smad9
Bmpr1a group -| Mapk3/Mapk1; Mapk14 group (Mapk14, Mapk13, Mapk12, Mapk11) (indirect effect)
Smad1/Smad5/Smad9 => Dusp9; Id1 group (Id1, Id2, Id3, Id4)
Smad1/Smad5/Smad9 --- Smad4
Dusp9 -| Mapk3/Mapk1
Wnt1 group (Wnt1, Wnt2b, Wnt2, Wnt3, Wnt3a, Wnt4, Wnt5a, Wnt5b, Wnt6, Wnt7b, Wnt7a, Wnt8a, Wnt8b, Wnt9b, Wnt9a, Wnt10b, Wnt10a, Wnt11, Wnt16) -> Fzd2 group (Fzd2, Fzd3, Fzd4, Fzd8, Fzd5, Fzd6, Fzd1, Fzd7, Fzd10, Fzd9)
Fzd2 group -> Dvl3/Dvl2/Dvl1
Dvl3/Dvl2/Dvl1 -| Gsk3b
Gsk3b -| Ctnnb1 (phosphorylation)
Ctnnb1 -| Tcf3
Tcf3 =| Esrrb
the complex of Apc/Apc2 + Axin1/Axin2 + Ctnnb1 -> Tcf7
Smad2/Smad3 --- Smad4
Fgf2 -> Fgfr1 group (Fgfr1, Fgfr2, Fgfr3, Fgfr4)
Fgfr1 group -> Hras group (Hras, Kras, Nras, 110544642 [NRAS]); Pik3cb group
Hras group -> Raf1
Raf1 -> Map2k1/Map2k2 (phosphorylation)
Igf1 -> Igf1r
Igf1r -> Pik3cb group
Wnt1 group -> Fzd2 group
Gsk3b -| Myc (phosphorylation)

[Genes]
Wnt2b (110546992): protein Wnt-2b [K00182]
Wnt2 (110548404): protein Wnt-2 isoform X1 [K00182]
Wnt3 (110545664): proto-oncogene Wnt-3 [K00312]
Wnt3a (110552179): protein Wnt-3a [K00312]
Wnt4 (110545007): protein Wnt-4 [K00408]
Wnt5a (110560692): protein Wnt-5a isoform X1 [K00444]
Wnt5b (110562132): protein Wnt-5b [K00444]
Wnt6 (110566399): protein Wnt-6 [K00445]
Wnt7b (110545047): protein Wnt-7b isoform X2 [K00572]
Wnt7a (110549843): protein Wnt-7a [K00572]
Wnt8a (110551101): protein Wnt-8a isoform X1 [K00714]
Wnt8b (110556815): protein Wnt-8b [K00714]
Pik3cb (110548394): phosphatidylinositol 4,5-bisphosphate 3-kinase catalytic subunit beta isoform isoform X1 [K00922; EC 2.7.1.153]
Pik3ca (110556252): phosphatidylinositol 4,5-bisphosphate 3-kinase catalytic subunit alpha isoform [K00922; EC 2.7.1.153]
Pik3cd (110565112): phosphatidylinositol 4,5-bisphosphate 3-kinase catalytic subunit delta isoform isoform X1 [K00922; EC 2.7.1.153]
Wnt9b (110545623): protein Wnt-9b [K01064]
Wnt9a (110566850): protein Wnt-9a [K01064]
Wnt10b (110547434): protein Wnt-10b [K01357]
Wnt10a (110566381): protein Wnt-10a [K01357]
Wnt11 (110562445): protein Wnt-11 isoform X1 [K01384]
Wnt16 (110559723): protein Wnt-16 [K01558]
Apc (110551111): adenomatous polyposis coli protein isoform X1 [K02085]
Apc2 (110551354): adenomatous polyposis coli protein 2 isoform X2 [K02085]
Ctnnb1 (110561755): catenin beta-1 [K02105]
Axin1 (110548696): axin-1 isoform X1 [K02157]
Fzd2 (110551883): frizzled-2 [K02235]
Fzd3 (110559143): frizzled-3 isoform X1 [K02329]
Dvl3 (110549383): segment polarity protein dishevelled homolog DVL-3 [K02353]
Dvl2 (110555096): segment polarity protein dishevelled homolog DVL-2 isoform X1 [K02353]
Dvl1 (110560090): segment polarity protein dishevelled homolog DVL-1 isoform X1 [K02353]
Fzd4 (110546346): frizzled-4 [K02354]
Fzd8 (110549754): frizzled-8 [K02375]
Fzd5 (110551440): frizzled-5 [K02375]
Fzd6 (110562212): frizzled-6 [K02376]
Fzd1 (110557235): frizzled-1 [K02432]
Fzd7 (110559106): frizzled-7 [K02432]
Tcf7 (110549622): transcription factor 7 isoform X6 [K02620]
Pik3r2 (110549145): phosphatidylinositol 3-kinase regulatory subunit beta [K02649]
Pik3r1 (110553683): phosphatidylinositol 3-kinase regulatory subunit alpha isoform X1 [K02649]
Pik3r3 (110563512): phosphatidylinositol 3-kinase regulatory subunit gamma isoform X1 [K02649]
Hras (110553931): GTPase HRas isoform X1 [K02833]
Fzd10 (110550159): frizzled-10 [K02842]
Fzd9 (110564350): frizzled-9 [K02842]
Gsk3b (110555390): glycogen synthase kinase-3 beta isoform X4 [K03083; EC 2.7.11.26]
Wnt1 (110547435): LOW QUALITY PROTEIN: proto-oncogene Wnt-1 [K03209]
Fgfr1 (110563307): fibroblast growth factor receptor 1 isoform X1 [K04362; EC 2.7.10.1]
Grb2 (110547825): growth factor receptor-bound protein 2 [K04364]
Raf1 (110550814): RAF proto-oncogene serine/threonine-protein kinase isoform X2 [K04366; EC 2.7.11.1]
Map2k1 (110559000): dual specificity mitogen-activated protein kinase kinase 1 [K04368; EC 2.7.12.2]
Map2k2 (110555605): dual specificity mitogen-activated protein kinase kinase 2 isoform X1 [K04369; EC 2.7.12.2]
Mapk3 (110547978): mitogen-activated protein kinase 3 [K04371; EC 2.7.11.24]
Mapk1 (110553796): mitogen-activated protein kinase 1 isoform X2 [K04371; EC 2.7.11.24]
Myc (110560064): myc proto-oncogene protein [K04377]
Axin2 (110563522): axin-2 [K04385]
Mapk14 (110546562): mitogen-activated protein kinase 14 isoform X1 [K04441; EC 2.7.11.24]
Mapk13 (110546585): mitogen-activated protein kinase 13 [K04441; EC 2.7.11.24]
Mapk12 (110549673): mitogen-activated protein kinase 12 [K04441; EC 2.7.11.24]
Mapk11 (110549680): mitogen-activated protein kinase 11 isoform X1 [K04441; EC 2.7.11.24]
Jak2 (110547004): tyrosine-protein kinase JAK2 [K04447; EC 2.7.10.2]
Akt2 (110556719): RAC-beta serine/threonine-protein kinase isoform X1 [K04456; EC 2.7.11.1]
Akt1 (110558966): RAC-alpha serine/threonine-protein kinase [K04456; EC 2.7.11.1]
Akt3 (110564898): RAC-gamma serine/threonine-protein kinase isoform X1 [K04456; EC 2.7.11.1]
Smad2 (110550301): mothers against decapentaplegic homolog 2 isoform X1 [K04500]
Smad4 (110550715): mothers against decapentaplegic homolog 4 isoform X1 [K04501]
Bmp4 (110550958): bone morphogenetic protein 4 [K04662]
Nodal (110555901): nodal homolog [K04666]
Inhba (110556830): inhibin beta A chain [K04667]
Acvr2a (110539455): activin receptor type-2A isoform X1 [K04670; EC 2.7.11.30]
Bmpr2 (110559103): bone morphogenetic protein receptor type-2 [K04671; EC 2.7.11.30]
Bmpr1a (110548026): bone morphogenetic protein receptor type-1A [K04673; EC 2.7.11.30]
Acvr1 (110549524): activin receptor type-1 isoform X1 [K04675; EC 2.7.11.30]
Smad1 (110547833): mothers against decapentaplegic homolog 1 [K04676]
Id1 (110565542): DNA-binding protein inhibitor ID-1 [K04680]
Stat3 (110550916): signal transducer and activator of transcription 3 isoform X1 [K04692]
Lifr (110557587): leukemia inhibitory factor receptor [K05058]
Il6st (110546647): interleukin-6 receptor subunit beta isoform X1 [K05060]
Igf1r (110547261): insulin-like growth factor 1 receptor isoform X1 [K05087; EC 2.7.10.1]
Fgfr2 (110554946): fibroblast growth factor receptor 2 isoform X3 [K05093; EC 2.7.10.1]
Fgfr3 (110557305): fibroblast growth factor receptor 3 isoform X1 [K05094; EC 2.7.10.1]
Fgfr4 (110549775): fibroblast growth factor receptor 4 [K05095; EC 2.7.10.1]
Lif (110557820): leukemia inhibitory factor isoform X1 [K05419]
Igf1 (110561622): insulin-like growth factor I isoform X5 [K05459]
Kras (110558913): GTPase KRas isoform X1 [K07827]
110544642: GTPase NRas [K07828]
Nras (110544765): GTPase NRas [K07828]
Onecut1 (110551459): one cut domain, family member 1 (hepatocyte nuclear factor 6) [K08026]
Pax6 (110559091): paired box protein 6 [K08031]
Esrrb (110558478): estrogen-related receptor beta [K08553]
Tcf3 (110551338): transcription factor E2-alpha isoform X1 [K09063]
Hand1 (110551750): heart-and neural crest derivatives-expressed protein 1 [K09071]
Neurog1 (110557061): neurogenin 1 [K09081]
Rest (110560331): RE1-silencing transcription factor [K09222]
Hoxa1 (110546154): homeobox protein HoxA/B/D1 [K09301]
Hoxb1 (110551431): homeobox protein HoxA/B/D1 [K09301]
Hoxd1 (110556582): homeobox protein HoxA/B/D1 [K09301]
Otx1 (110563188): homeobox protein OTX1 [K09326]
Hesx1 (110560740): homeobox protein expressed in ES cells 1 [K09354]
Pou5f1 (110557159): POU domain transcription factor, class 5 [K09367]
Isl1 (110564883): insulin gene enhancer protein ISL-1 [K09370]
Zfhx3 (110565825): zinc finger homeobox protein 3 [K09378]
Nanog (110556284): homeobox protein Nanog [K10164]
Tbx3 (110551785): T-box protein 3 [K10177]
Rif1 (110557284): telomere-associated protein RIF1 [K11138]
Jak1 (110555551): tyrosine-protein kinase JAK1 [K11217; EC 2.7.10.2]
Jak3 (110549202): tyrosine-protein kinase JAK3 [K11218; EC 2.7.10.2]
Kat6a (110547331): histone acetyltransferase KAT6A [K11305; EC 2.3.1.48]
Setdb1 (110560774): histone-lysine N-methyltransferase SETDB1 isoform X1 [K11421; EC 2.1.1.366]
Bmi1 (110545767): polycomb complex protein BMI-1 [K11459]
Pcgf2 (110554267): polycomb group RING finger protein 2 [K11460]
Pcgf6 (110556673): polycomb group RING finger protein 6 [K11470]
Jarid2 (110565593): protein Jumonji [K11478]
Pcgf1 (110559320): polycomb group RING finger protein 1 [K11487]
Pcgf3 (110553619): polycomb group RING finger protein 3 [K11488]
Pcgf5 (110545273): polycomb group RING finger protein 5 [K11489]
Acvr1b (110559138): activin receptor type-1B isoform X1 [K13567; EC 2.7.11.30]
Acvr1c (110549515): activin receptor type-1C [K13568; EC 2.7.11.30]
Bmpr1b (110561307): bone morphogenetic protein receptor type-1B isoform X1 [K13578; EC 2.7.11.30]
Acvr2b (110555057): activin receptor type-2B isoform X1 [K13596; EC 2.7.11.30]
Smarcad1 (110564342): SWI/SNF-related matrix-associated actin-dependent regulator of chromatin subfamily A containing DEAD/H box 1 [K14439; EC 5.6.2.-]
Meis1 (110565116): homeobox protein Meis1 isoform X1 [K15613]
Smad5 (110556861): mothers against decapentaplegic homolog 5 [K16790]
Smad9 (110554916): mothers against decapentaplegic homolog 9 [K16791]
Sox2 (110551445): transcription factor SOX2 (SOX group B) [K16796]
Id2 (110564034): DNA-binding protein inhibitor ID-2 [K17693]
Id3 (110545396): DNA-binding protein inhibitor ID-3 [K17694]
Id4 (110549220): DNA-binding protein inhibitor ID-4 [K17695]
Klf4 (110559975): krueppel-like factor 4 [K17846]
Myf5 (110565964): myogenic factor 5 [K18484]
Zic3 (110562725): zinc finger protein ZIC 3 [K18487]
Dlx5 (110549279): homeobox protein DLX5 [K18489]
Lhx5 (110546369): LIM homeobox protein 5 [K18493]
Fgf2 (110545886): fibroblast growth factor 2 [K18497]
Dusp9 (110560456): dual specificity protein phosphatase 9 [K18498; EC 3.1.3.16, 3.1.3.48]
Skil (110545686): ski-like protein isoform X1 [K18499]
Inhbb (110546411): inhibin beta B chain [K22687]
Inhbc (110561657): inhibin beta C chain [K22688]
Inhbe (110561752): inhibin beta E chain [K22689]
Smad3 (110557887): mothers against decapentaplegic homolog 3 [K23605]

Name of this pathway: Signaling pathways regulating pluripotency of stem cells - Meriones unguiculatus (Mongolian gerbil)
KEGG pathway mun04550
Class: Cellular Processes > Cellular community - eukaryotes
